Gut microbiome atlas model msp_1647: Nitrogen metabolism
Organism: unclassified Erysipelatoclostridium (metagenomic species pangenome msp_1647)
3 reactions.
The model file names no subsystems; reactions are grouped by the subsystem or pathway that their identifiers have in BiGG, VMH, KEGG or MetaCyc, so a group may be only a fragment of its pathway.

- H+ + H2CO3 <=> H2O + CO2 in the cytosol. Carbonic acid hydro-lyase (EC 4.2.1.1), no gene assigned.
- ADP + Carbamoylphosphate => ATP + H+ + Carbamate in the cytosol. ATP:carbamate phosphotransferase (EC 2.7.2.2), no gene assigned.
- O2 + FMNH2 + Ethylnitronate => H2O + FMN + Acetaldehyde + Nitrite in the cytosol. ethylnitronate:oxygen 2-oxidoreductase (nitrite-forming) (EC 1.13.12.16), no gene assigned.